One subsystem of KBase model GCF_000196655.1, a genome-scale metabolic model of Methanohalobium evestigatum Z-7303: 7 reactions and 3 genes.
The model file names no subsystems; reactions are grouped by the subsystem or pathway that their identifiers have in BiGG, VMH, KEGG or MetaCyc, so a group may be only a fragment of its pathway.

- H2O + N-acetyl-LL-2,6-diaminopimelate ⇌ Acetate + LL-2,6-Diaminopimelate in the cytosol. N6-Acetyl-LL-2,6-diaminoheptanedioate amidohydrolase (EC 3.5.1.47), encoded by METEV_RS07285.
- LL-2,6-Diaminopimelate ⇌ meso-2,6-Diaminopimelate in the cytosol. LL-2,6-Diaminoheptanedioate 2-epimerase (EC 5.1.1.7), encoded by dapF [METEV_RS02405].
- H+ + meso-2,6-Diaminopimelate → CO2 + L-Lysine in the cytosol. meso-2,6-diaminoheptanedioate carboxy-lyase (L-lysine-forming) (EC 4.1.1.20), encoded by lysA [METEV_RS08015].
- ATP + meso-2,6-Diaminopimelate + UDP-N-acetylmuramoyl-L-alanyl-D-glutamate → ADP + Phosphate + H+ + UDP-N-acetylmuramoyl-L-alanyl-D-gamma-glutamyl-meso-2-6-diaminopimelate in the cytosol. UDP-N-acetylmuramoyl-L-alanyl-D-glutamate:(L)-meso-2,6-diaminoheptanedioate gamma-ligase (ADP-forming) (EC 6.3.2.13), no gene assigned.
- ATP + Ala-Ala + UDP-N-acetylmuramoyl-L-alanyl-D-gamma-glutamyl-meso-2-6-diaminopimelate → ADP + Phosphate + H+ + UDP-N-acetylmuramoyl-L-alanyl-D-glutamyl-6-carboxy-L-lysyl-D-alanyl- D-alanine in the cytosol. UDP-N-acetylmuramoyl-L-alanyl-D-glutamyl-meso-2,6-diaminoheptanedioate:D-alanyl-D-alanine ligase(ADP-forming) (EC 6.3.2.10, 6.3.2.15), no gene assigned.
- L-2-Amino-6-oxopimelate → H2O + H+ + tetrahydrodipicolinate in the cytosol. rxn03012 (EC 3.5.99.-), no gene assigned.
- NADPH + H+ + Dihydrodipicolinate → NADP + tetrahydrodipicolinate in the cytosol. 2,3,4,5-Tetrahydrodipicolinate:NADP+ oxidoreductase (EC 1.3.1.26), no gene assigned.

Subsystem: Lysine biosynthesis